Organism: Oryza sativa ssp. japonica
Source: MapMan bin assignment (PLAZA 5.0)

Methylsterol monooxygenase component SMO1 (2):
- LOC4331338 (very-long-chain aldehyde decarbonylase GL1-10-like)
- LOC4349278 (very-long-chain aldehyde decarbonylase GL1-10-like)

Methylsterol monooxygenase component SMO2 (2):
- LOC4342171 (very-long-chain aldehyde decarbonylase GL1-8)
- LOC4351226 (very-long-chain aldehyde decarbonylase GL1-11)

3-beta hydroxysteroid dehydrogenase component CSD (3):
LOC4333070, LOC4333071, LOC4347580

Sterone ketoreductase component SKR (5):
LOC4334104, LOC4340334, LOC4342507, LOC4343598, LOC4348791

Scaffold protein component ERG28 (1):
- LOC4352876 (ergosterol biosynthetic protein 28)

MapMan bin: Lipid metabolism > phytosterol biosynthesis > phytosterol C4-demethylation complex
Identifier: 5.5.2
Parent bin: Lipid metabolism > phytosterol biosynthesis
Child terms with annotated genes: Lipid metabolism > phytosterol biosynthesis > phytosterol C4-demethylation complex > methylsterol monooxygenase component SMO1 (2); Lipid metabolism > phytosterol biosynthesis > phytosterol C4-demethylation complex > methylsterol monooxygenase component SMO2 (2); Lipid metabolism > phytosterol biosynthesis > phytosterol C4-demethylation complex > 3-beta hydroxysteroid dehydrogenase component CSD (3); Lipid metabolism > phytosterol biosynthesis > phytosterol C4-demethylation complex > sterone ketoreductase component SKR (5); Lipid metabolism > phytosterol biosynthesis > phytosterol C4-demethylation complex > scaffold protein component ERG28 (1)
